A KEGG organism pathway
Organism: Sebaldella termitidis (Prokaryotes > Bacteria > Fusobacteriota > Sebaldella)
Derived from the reference map by orthology, which does not show that the pathway is active here.

[Reactions]
2-Phosphoglycolate => Glycolate. 2-Phosphoglycolate + H2O <=> Glycolate + Orthophosphate (R01334, EC 3.1.3.18). Catalysed by phosphoglycolate phosphatase: Sterm_1646, Sterm_3061.
Glyoxylate + L-Glutamate => 2-Oxoglutarate + Glycine. Glycine + 2-Oxoglutarate <=> Glyoxylate + L-Glutamate (R00372, EC 2.6.1.-). Catalysed by 2-aminoadipate transaminase: Sterm_0115.
Glyoxylate => Glycine. L-Alanine + Glyoxylate <=> Pyruvate + Glycine (R00369, EC 2.6.1.-). Catalysed by 2-aminoadipate transaminase: Sterm_0115.
Glycine => L-Serine. 5,10-Methylenetetrahydrofolate + Glycine + H2O <=> Tetrahydrofolate + L-Serine (R00945, EC 2.1.2.1). Catalysed by glycine hydroxymethyltransferase: Sterm_2327.
Glycine => Ammonia. Glycine + Tetrahydrofolate + NAD+ <=> 5,10-Methylenetetrahydrofolate + Ammonia + CO2 + NADH + H+ (R01221, EC 1.4.1.27). Catalysed by dihydrolipoyl dehydrogenase: Sterm_0026, Sterm_3769.
Acetyl-CoA + Oxaloacetate <=> Citrate. Citrate + CoA <=> Acetyl-CoA + H2O + Oxaloacetate (R00351, EC 2.3.3.5). Catalysed by 2-methylcitrate synthase: Sterm_2155.
Formate <=> CO2. Formate + NAD+ <=> H+ + CO2 + NADH (R00519, EC 1.17.1.9). Catalysed by formate dehydrogenase major subunit: Sterm_4113.
L-Glutamate => L-Glutamine. ATP + L-Glutamate + Ammonia <=> ADP + Orthophosphate + L-Glutamine (R00253, EC 6.3.1.2). Catalysed by glutamine synthetase: Sterm_2341.
D-Glycerate => 2-Phospho-D-glycerate. D-Glycerate + ATP <=> 2-Phospho-D-glycerate + ADP (R08572, EC 2.7.1.165). Catalysed by glycerate 2-kinase: Sterm_3602.
4-Hydroxy-2-oxoglutarate <=> Pyruvate + Glyoxylate (R00470, EC 4.1.3.42). Catalysed by 2-dehydro-3-deoxyphosphogluconate aldolase / (4S)-4-hydroxy-2-oxoglutarate aldolase: Sterm_0219, Sterm_0946, Sterm_3193, Sterm_4059.

This pathway is Glyoxylate and dicarboxylate metabolism - Sebaldella termitidis.
KEGG pathway str00630
Class: Metabolism > Carbohydrate metabolism
